Organism: Eragrostis curvula
Source: MapMan bin assignment (PLAZA 5.0)

Genes assigned to this bin (7):
EJB05_12469, EJB05_18682, EJB05_27651, EJB05_32811, EJB05_35821, EJB05_45610, EJB05_55482

MapMan bin: Protein biosynthesis > ribosome biogenesis > small ribosomal subunit (SSU) > SSU proteome > component RPS15a
Identifier: 17.1.3.1.17
Parent bin: Protein biosynthesis > ribosome biogenesis > small ribosomal subunit (SSU) > SSU proteome
